Organism: Desulfosudis oleivorans Hxd3, genome GCF_000018405.1 (Thermodesulfobacteriota); 11 of 16 orthologous groups of one pathway present.

- GltA, Citrate synthase (COG0372; EC 2.3.3.16): DOLE_RS00135 (WP_012173455.1, 426 aa), DOLE_RS05460 (WP_012174491.1, 393 aa)
  oxaloacetate + acetyl-CoA + H2O = citrate + CoA + H(+)
- AcnB, Aconitase B (COG1049; EC 4.2.1.3): DOLE_RS05155 (WP_012174431.1, 821 aa)
  citrate = D-threo-isocitrate
- Icd, Isocitrate dehydrogenase (COG0538; EC 1.1.1.42): DOLE_RS09790 (WP_012175324.1, 413 aa)
  D-threo-isocitrate + NADP(+) = 2-oxoglutarate + CO2 + NADPH
- LeuB, Isocitrate dehydrogenase (COG0473; EC 1.1.1.42): DOLE_RS11410 (WP_012175635.1, 355 aa)
  D-threo-isocitrate + NADP(+) = 2-oxoglutarate + CO2 + NADPH
- SucD, Succinyl-CoA synthetase, alpha subunit (COG0074; EC 6.2.1.5): DOLE_RS00365 (WP_012173502.1, 289 aa)
  succinate + ATP + CoA = succinyl-CoA + ADP + phosphate
- SucC, Succinyl-CoA synthetase, beta subunit (COG0045; EC 6.2.1.5): DOLE_RS00370 (WP_012173503.1, 388 aa)
  succinate + ATP + CoA = succinyl-CoA + ADP + phosphate
- SdhA, Succinate dehydrogenase, flavoprotein subunit (COG1053; EC 1.3.5.1): DOLE_RS05130 (WP_012174426.1, 659 aa), DOLE_RS08000 (WP_012174976.1, 637 aa)
  a quinone + succinate = fumarate + a quinol
- SdhB/FrdB, Succinate dehydrogenase, Fe-S protein subunit (COG0479; EC 1.3.5.1): DOLE_RS08005 (WP_012174977.1, 251 aa)
  a quinone + succinate = fumarate + a quinol
- TtdA, Fumarate hydratase class I, N-terminal domain (COG1951; EC 4.2.1.2): DOLE_RS03555 (WP_012174122.1, 538 aa)
  (S)-malate = fumarate + H2O
- FumA, Fumarate hydratase class I, C-terminal domain (COG1838; EC 4.2.1.2): DOLE_RS03555 (WP_012174122.1, 538 aa)
  (S)-malate = fumarate + H2O
- Mdh, Malate dehydrogenase (COG0039; EC 1.1.1.37): DOLE_RS12180 (WP_012175790.1, 311 aa)
  (S)-malate + NAD(+) = oxaloacetate + NADH + H(+)
Not found in this genome: AcnA (COG1048), IcdM (COG2838), SucA (COG0567), FumC (COG0114), AllD (COG2055)

Pathway or system: TCA cycle.
